# Sobic.010G071700 targets (part 2 of 3)

Organism: Sorghum bicolor
Source: PlantRegMap
Method: promoter scan with the factor's binding motif, no further support

Genes with the motif in their promoter, continued:
Sobic.003G082700, Sobic.003G086900, Sobic.003G087400, Sobic.003G087900, Sobic.003G089400, Sobic.003G089801, Sobic.003G090300, Sobic.003G091200, Sobic.003G091500, Sobic.003G091550, Sobic.003G092200, Sobic.003G093100, Sobic.003G093800, Sobic.003G093900, Sobic.003G096300, Sobic.003G096600, Sobic.003G096950, Sobic.003G097500, Sobic.003G098650, Sobic.003G099300, Sobic.003G099900, Sobic.003G100200, Sobic.003G100900, Sobic.003G102000, Sobic.003G104000,
Sobic.003G105800, Sobic.003G106400, Sobic.003G107000, Sobic.003G107100, Sobic.003G109832, Sobic.003G110866, Sobic.003G110932, Sobic.003G112800, Sobic.003G113100, Sobic.003G115266, Sobic.003G116850, Sobic.003G118800, Sobic.003G121700, Sobic.003G122500, Sobic.003G123200, Sobic.003G124600, Sobic.003G125701, Sobic.003G125751, Sobic.003G126100, Sobic.003G126600, Sobic.003G127400, Sobic.003G128600, Sobic.003G131100, Sobic.003G131200, Sobic.003G131600,
Sobic.003G132100, Sobic.003G133201, Sobic.003G133700, Sobic.003G133800, Sobic.003G134201, Sobic.003G134700, Sobic.003G134800, Sobic.003G137000, Sobic.003G137300, Sobic.003G137766, Sobic.003G138200, Sobic.003G138600, Sobic.003G139600, Sobic.003G140900, Sobic.003G142100, Sobic.003G143600, Sobic.003G144950, Sobic.003G146400, Sobic.003G146600, Sobic.003G147800, Sobic.003G147900, Sobic.003G148900, Sobic.003G151000, Sobic.003G151900, Sobic.003G152600,
Sobic.003G152700, Sobic.003G153000, Sobic.003G154600, Sobic.003G154900, Sobic.003G155300, Sobic.003G156200, Sobic.003G157100, Sobic.003G159200, Sobic.003G159500, Sobic.003G160200, Sobic.003G160800, Sobic.003G163301, Sobic.003G163900, Sobic.003G164600, Sobic.003G165101, Sobic.003G165401, Sobic.003G167825, Sobic.003G169800, Sobic.003G170366, Sobic.003G171300, Sobic.003G174100, Sobic.003G175950, Sobic.003G176600, Sobic.003G178200, Sobic.003G179100,
Sobic.003G179600, Sobic.003G180200, Sobic.003G180300, Sobic.003G180600, Sobic.003G181000, Sobic.003G181400, Sobic.003G181900, Sobic.003G182501, Sobic.003G182800, Sobic.003G182901, Sobic.003G183100, Sobic.003G183200, Sobic.003G184600, Sobic.003G184699, Sobic.003G185900, Sobic.003G186200, Sobic.003G186350, Sobic.003G187100, Sobic.003G189000, Sobic.003G189100, Sobic.003G190000, Sobic.003G191400, Sobic.003G191500, Sobic.003G192100, Sobic.003G192701,
Sobic.003G193500, Sobic.003G193600, Sobic.003G195000, Sobic.003G195500, Sobic.003G198701, Sobic.003G199900, Sobic.003G200400, Sobic.003G200900, Sobic.003G202100, Sobic.003G202800, Sobic.003G203200, Sobic.003G205600, Sobic.003G207200, Sobic.003G207500, Sobic.003G207700, Sobic.003G207900, Sobic.003G209000, Sobic.003G213700, Sobic.003G213800, Sobic.003G214300, Sobic.003G214900, Sobic.003G215100, Sobic.003G215300, Sobic.003G216232, Sobic.003G218200,
Sobic.003G219300, Sobic.003G219400, Sobic.003G219700, Sobic.003G220000, Sobic.003G221900, Sobic.003G222000, Sobic.003G222800, Sobic.003G224200, Sobic.003G224300, Sobic.003G224400, Sobic.003G225000, Sobic.003G225200, Sobic.003G226000, Sobic.003G226900, Sobic.003G229150, Sobic.003G230500, Sobic.003G231100, Sobic.003G232332, Sobic.003G233200, Sobic.003G233700, Sobic.003G233800, Sobic.003G234101, Sobic.003G234701, Sobic.003G235200, Sobic.003G237201,
Sobic.003G237700, Sobic.003G238400, Sobic.003G239700, Sobic.003G241100, Sobic.003G241500, Sobic.003G242300, Sobic.003G242500, Sobic.003G243000, Sobic.003G243200, Sobic.003G243900, Sobic.003G244300, Sobic.003G245201, Sobic.003G248000, Sobic.003G248901, Sobic.003G249400, Sobic.003G250900, Sobic.003G252300, Sobic.003G252600, Sobic.003G253400, Sobic.003G254500, Sobic.003G254850, Sobic.003G254900, Sobic.003G255700, Sobic.003G256900, Sobic.003G257400,
Sobic.003G258200, Sobic.003G258300, Sobic.003G260100, Sobic.003G261400, Sobic.003G262100, Sobic.003G262200, Sobic.003G262700, Sobic.003G263400, Sobic.003G264000, Sobic.003G267200, Sobic.003G272200, Sobic.003G272900, Sobic.003G274200, Sobic.003G275501, Sobic.003G276200, Sobic.003G276400, Sobic.003G277600, Sobic.003G281000, Sobic.003G281600, Sobic.003G281800, Sobic.003G282700, Sobic.003G283000, Sobic.003G283750, Sobic.003G283800, Sobic.003G283900,
Sobic.003G284500, Sobic.003G285101, Sobic.003G286200, Sobic.003G286800, Sobic.003G290000, Sobic.003G290800, Sobic.003G291050, Sobic.003G291600, Sobic.003G295050, Sobic.003G296700, Sobic.003G297300, Sobic.003G297700, Sobic.003G298400, Sobic.003G300000, Sobic.003G307000, Sobic.003G307801, Sobic.003G308000, Sobic.003G308900, Sobic.003G309050, Sobic.003G310000, Sobic.003G312000, Sobic.003G313100, Sobic.003G314500, Sobic.003G318100, Sobic.003G319050,
Sobic.003G319400, Sobic.003G320300, Sobic.003G321101, Sobic.003G322300, Sobic.003G322532, Sobic.003G322600, Sobic.003G323000, Sobic.003G323201, Sobic.003G324500, Sobic.003G329800, Sobic.003G330000, Sobic.003G335200, Sobic.003G336500, Sobic.003G336600, Sobic.003G337500, Sobic.003G338500, Sobic.003G338600, Sobic.003G341200, Sobic.003G342000, Sobic.003G343700, Sobic.003G345600, Sobic.003G346000, Sobic.003G346901, Sobic.003G347520, Sobic.003G347560,
Sobic.003G350000, Sobic.003G350100, Sobic.003G350900, Sobic.003G351300, Sobic.003G354300, Sobic.003G354850, Sobic.003G355000, Sobic.003G356850, Sobic.003G361000, Sobic.003G361600, Sobic.003G362000, Sobic.003G362600, Sobic.003G362900, Sobic.003G363700, Sobic.003G363800, Sobic.003G368800, Sobic.003G370800, Sobic.003G371000, Sobic.003G372600, Sobic.003G372950, Sobic.003G374150, Sobic.003G374300, Sobic.003G378000, Sobic.003G378050, Sobic.003G378400,
Sobic.003G379450, Sobic.003G380800, Sobic.003G382500, Sobic.003G384900, Sobic.003G388000, Sobic.003G388100, Sobic.003G388150, Sobic.003G388251, Sobic.003G388500, Sobic.003G389700, Sobic.003G390000, Sobic.003G390300, Sobic.003G392550, Sobic.003G394600, Sobic.003G396400, Sobic.003G396800, Sobic.003G397600, Sobic.003G400332, Sobic.003G402000, Sobic.003G402200, Sobic.003G404100, Sobic.003G404300, Sobic.003G405300, Sobic.003G406240, Sobic.003G406900,
Sobic.003G407600, Sobic.003G409700, Sobic.003G409800, Sobic.003G411300, Sobic.003G411500, Sobic.003G413000, Sobic.003G414600, Sobic.003G415500, Sobic.003G416100, Sobic.003G416300, Sobic.003G417350, Sobic.003G417600, Sobic.003G419700, Sobic.003G419900, Sobic.003G420000, Sobic.003G420201, Sobic.003G421400, Sobic.003G421700, Sobic.003G426600, Sobic.003G428700, Sobic.003G429650, Sobic.003G431800, Sobic.003G432200, Sobic.003G433000, Sobic.003G433100,
Sobic.003G433600, Sobic.003G434300, Sobic.003G434500, Sobic.003G435300, Sobic.003G435600, Sobic.003G438500, Sobic.003G438900, Sobic.003G439501, Sobic.003G439700, Sobic.003G439900, Sobic.003G440001, Sobic.003G440600, Sobic.003G441301, Sobic.003G441500, Sobic.003G443100, Sobic.003G443900, Sobic.003G445100, Sobic.004G001900, Sobic.004G002000, Sobic.004G002100, Sobic.004G003000, Sobic.004G003401, Sobic.004G004200, Sobic.004G004800, Sobic.004G006200,
Sobic.004G006300, Sobic.004G006400, Sobic.004G007100, Sobic.004G007200, Sobic.004G007400, Sobic.004G008600, Sobic.004G009000, Sobic.004G009700, Sobic.004G012800, Sobic.004G014200, Sobic.004G014600, Sobic.004G014900, Sobic.004G015550, Sobic.004G015600, Sobic.004G016250, Sobic.004G016700, Sobic.004G017600, Sobic.004G018500, Sobic.004G019200, Sobic.004G019500, Sobic.004G020401, Sobic.004G020700, Sobic.004G021200, Sobic.004G021700, Sobic.004G022100,
Sobic.004G022500, Sobic.004G023500, Sobic.004G023600, Sobic.004G025100, Sobic.004G025300, Sobic.004G025400, Sobic.004G025600, Sobic.004G026900, Sobic.004G027300, Sobic.004G027700, Sobic.004G027800, Sobic.004G028966, Sobic.004G030800, Sobic.004G031600, Sobic.004G031800, Sobic.004G032100, Sobic.004G032200, Sobic.004G032400, Sobic.004G034900, Sobic.004G035750, Sobic.004G035800, Sobic.004G037300, Sobic.004G038400, Sobic.004G038850, Sobic.004G041200,
Sobic.004G042501, Sobic.004G042800, Sobic.004G043301, Sobic.004G043750, Sobic.004G044100, Sobic.004G045300, Sobic.004G046300, Sobic.004G047800, Sobic.004G048100, Sobic.004G049800, Sobic.004G050200, Sobic.004G050300, Sobic.004G050400, Sobic.004G051401, Sobic.004G051500, Sobic.004G052600, Sobic.004G052700, Sobic.004G053500, Sobic.004G054900, Sobic.004G055200, Sobic.004G055500, Sobic.004G055600, Sobic.004G055901, Sobic.004G056100, Sobic.004G056600,
Sobic.004G057300, Sobic.004G057800, Sobic.004G058700, Sobic.004G060500, Sobic.004G062900, Sobic.004G064900, Sobic.004G065100, Sobic.004G066200, Sobic.004G066700, Sobic.004G067200, Sobic.004G069100, Sobic.004G071050, Sobic.004G071100, Sobic.004G071300, Sobic.004G071700, Sobic.004G071750, Sobic.004G073166, Sobic.004G074200, Sobic.004G075900, Sobic.004G076732, Sobic.004G077200, Sobic.004G077600, Sobic.004G077900, Sobic.004G078400, Sobic.004G079800,
Sobic.004G081701, Sobic.004G081800, Sobic.004G082600, Sobic.004G082700, Sobic.004G084300, Sobic.004G084400, Sobic.004G085600, Sobic.004G086150, Sobic.004G087050, Sobic.004G088100, Sobic.004G088551, Sobic.004G088600, Sobic.004G088700, Sobic.004G088800, Sobic.004G088900, Sobic.004G089000, Sobic.004G089901, Sobic.004G090000, Sobic.004G091700, Sobic.004G092350, Sobic.004G092600, Sobic.004G093100, Sobic.004G093300, Sobic.004G093500, Sobic.004G094200,
Sobic.004G095300, Sobic.004G096801, Sobic.004G097400, Sobic.004G097500, Sobic.004G099050, Sobic.004G099800, Sobic.004G099900, Sobic.004G100500, Sobic.004G101100, Sobic.004G101700, Sobic.004G102000, Sobic.004G102750, Sobic.004G103000, Sobic.004G104000, Sobic.004G104300, Sobic.004G105300, Sobic.004G106200, Sobic.004G106900, Sobic.004G108001, Sobic.004G109900, Sobic.004G111650, Sobic.004G111800, Sobic.004G113400, Sobic.004G115350, Sobic.004G115500,
Sobic.004G116900, Sobic.004G117000, Sobic.004G117900, Sobic.004G118300, Sobic.004G120000, Sobic.004G120100, Sobic.004G120300, Sobic.004G121800, Sobic.004G122100, Sobic.004G123000, Sobic.004G123400, Sobic.004G126900, Sobic.004G127132, Sobic.004G129300, Sobic.004G130200, Sobic.004G130500, Sobic.004G130700, Sobic.004G130900, Sobic.004G131040, Sobic.004G131800, Sobic.004G132700, Sobic.004G132800, Sobic.004G133000, Sobic.004G136701, Sobic.004G137801,
Sobic.004G138200, Sobic.004G138300, Sobic.004G138400, Sobic.004G138800, Sobic.004G139800, Sobic.004G140850, Sobic.004G140900, Sobic.004G143550, Sobic.004G144800, Sobic.004G145000, Sobic.004G146200, Sobic.004G147500, Sobic.004G147600, Sobic.004G148900, Sobic.004G149200, Sobic.004G149700, Sobic.004G150700, Sobic.004G153300, Sobic.004G153800, Sobic.004G154400, Sobic.004G154466, Sobic.004G155150, Sobic.004G156800, Sobic.004G156950, Sobic.004G161501,
Sobic.004G161650, Sobic.004G162400, Sobic.004G162500, Sobic.004G162600, Sobic.004G163100, Sobic.004G163200, Sobic.004G164500, Sobic.004G164650, Sobic.004G165700, Sobic.004G166500, Sobic.004G166600, Sobic.004G167500, Sobic.004G167600, Sobic.004G168200, Sobic.004G168432, Sobic.004G168900, Sobic.004G169100, Sobic.004G170100, Sobic.004G171300, Sobic.004G171350, Sobic.004G172500, Sobic.004G173300, Sobic.004G173900, Sobic.004G174200, Sobic.004G174500,
Sobic.004G174800, Sobic.004G175000, Sobic.004G175500, Sobic.004G176400, Sobic.004G176500, Sobic.004G176900, Sobic.004G176950, Sobic.004G177300, Sobic.004G178400, Sobic.004G178800, Sobic.004G178901, Sobic.004G181100, Sobic.004G181300, Sobic.004G182000, Sobic.004G182201, Sobic.004G182900, Sobic.004G183300, Sobic.004G183501, Sobic.004G184101, Sobic.004G184500, Sobic.004G184900, Sobic.004G185000, Sobic.004G185400, Sobic.004G185500, Sobic.004G185600,
Sobic.004G186200, Sobic.004G186800, Sobic.004G187701, Sobic.004G188201, Sobic.004G188900, Sobic.004G191100, Sobic.004G192600, Sobic.004G193000, Sobic.004G193100, Sobic.004G193200, Sobic.004G194400, Sobic.004G196200, Sobic.004G197900, Sobic.004G198400, Sobic.004G200900, Sobic.004G202400, Sobic.004G203100, Sobic.004G203150, Sobic.004G204300, Sobic.004G205200, Sobic.004G206500, Sobic.004G206700, Sobic.004G207300, Sobic.004G207400, Sobic.004G207700,
Sobic.004G207766, Sobic.004G207800, Sobic.004G208201, Sobic.004G210000, Sobic.004G210101, Sobic.004G210601, Sobic.004G210800, Sobic.004G211100, Sobic.004G212350, Sobic.004G213500, Sobic.004G213900, Sobic.004G214200, Sobic.004G216500, Sobic.004G216600, Sobic.004G217100, Sobic.004G219100, Sobic.004G221500, Sobic.004G222150, Sobic.004G223600, Sobic.004G224300, Sobic.004G225400, Sobic.004G226700, Sobic.004G227100, Sobic.004G227300, Sobic.004G227500,
Sobic.004G227700, Sobic.004G228100, Sobic.004G229300, Sobic.004G233000, Sobic.004G234600, Sobic.004G235300, Sobic.004G235801, Sobic.004G238700, Sobic.004G239200, Sobic.004G239901, Sobic.004G240100, Sobic.004G241700, Sobic.004G243900, Sobic.004G244300, Sobic.004G245000, Sobic.004G245400, Sobic.004G246100, Sobic.004G247900, Sobic.004G248900, Sobic.004G249300, Sobic.004G251200, Sobic.004G251701, Sobic.004G254100, Sobic.004G255100, Sobic.004G255200,
Sobic.004G255300, Sobic.004G257100, Sobic.004G258400, Sobic.004G258450, Sobic.004G258700, Sobic.004G259200, Sobic.004G259366, Sobic.004G260000, Sobic.004G262000, Sobic.004G262600, Sobic.004G263200, Sobic.004G265066, Sobic.004G268600, Sobic.004G268800, Sobic.004G269200, Sobic.004G269300, Sobic.004G270100, Sobic.004G271500, Sobic.004G274500, Sobic.004G274900, Sobic.004G275600, Sobic.004G276166, Sobic.004G277000, Sobic.004G278700, Sobic.004G278800,
Sobic.004G279000, Sobic.004G279200, Sobic.004G279601, Sobic.004G280100, Sobic.004G281200, Sobic.004G281750, Sobic.004G282500, Sobic.004G285100, Sobic.004G285450, Sobic.004G286100, Sobic.004G286500, Sobic.004G288100, Sobic.004G289500, Sobic.004G290200, Sobic.004G293400, Sobic.004G293800, Sobic.004G294600, Sobic.004G296800, Sobic.004G298000, Sobic.004G299200, Sobic.004G300100, Sobic.004G302600, Sobic.004G303300, Sobic.004G303550, Sobic.004G304550,
Sobic.004G305100, Sobic.004G305200, Sobic.004G311100, Sobic.004G311600, Sobic.004G313300, Sobic.004G313400, Sobic.004G314500, Sobic.004G314800, Sobic.004G315000, Sobic.004G315100, Sobic.004G318700, Sobic.004G319500, Sobic.004G320900, Sobic.004G321400, Sobic.004G321800, Sobic.004G324700, Sobic.004G324800, Sobic.004G325766, Sobic.004G326900, Sobic.004G328700, Sobic.004G329500, Sobic.004G329700, Sobic.004G330800, Sobic.004G331100, Sobic.004G331600,
Sobic.004G332800, Sobic.004G334900, Sobic.004G336600, Sobic.004G337900, Sobic.004G337975, Sobic.004G338800, Sobic.004G340800, Sobic.004G342800, Sobic.004G345001, Sobic.004G347866, Sobic.004G348000, Sobic.004G348100, Sobic.004G349150, Sobic.004G349500, Sobic.004G349550, Sobic.004G349600, Sobic.004G350100, Sobic.004G350200, Sobic.004G351866, Sobic.004G351932, Sobic.004G353500, Sobic.004G354600, Sobic.004G355101, Sobic.004G355401, Sobic.004G355500,
Sobic.004G356200, Sobic.004G356500, Sobic.004G356600, Sobic.004G356800, Sobic.004G357000, Sobic.004G357800, Sobic.004G357900, Sobic.004G359300, Sobic.004G359500, Sobic.005G001400, Sobic.005G002300, Sobic.005G002400, Sobic.005G003800, Sobic.005G004500, Sobic.005G005000, Sobic.005G006900, Sobic.005G007000, Sobic.005G007800, Sobic.005G008500, Sobic.005G008700, Sobic.005G009100, Sobic.005G009200, Sobic.005G009600, Sobic.005G009900, Sobic.005G010900,
Sobic.005G011000, Sobic.005G012000, Sobic.005G014300, Sobic.005G014950, Sobic.005G015200, Sobic.005G015700, Sobic.005G016550, Sobic.005G017300, Sobic.005G018400, Sobic.005G021500, Sobic.005G022400, Sobic.005G023000, Sobic.005G023100, Sobic.005G024600, Sobic.005G024700, Sobic.005G025500, Sobic.005G025600, Sobic.005G027840, Sobic.005G027920, Sobic.005G028200, Sobic.005G028300, Sobic.005G029500, Sobic.005G029600, Sobic.005G030100, Sobic.005G030700,
Sobic.005G030850, Sobic.005G033801, Sobic.005G034200, Sobic.005G034400, Sobic.005G035300, Sobic.005G036400, Sobic.005G036600, Sobic.005G037700, Sobic.005G038100, Sobic.005G040100, Sobic.005G040800, Sobic.005G041100, Sobic.005G041500, Sobic.005G042000, Sobic.005G043100, Sobic.005G044100, Sobic.005G044400, Sobic.005G045700, Sobic.005G046600, Sobic.005G047500, Sobic.005G047800, Sobic.005G048250, Sobic.005G048300, Sobic.005G048800, Sobic.005G049100,
Sobic.005G049966, Sobic.005G050032, Sobic.005G050100, Sobic.005G050800, Sobic.005G052700, Sobic.005G054150, Sobic.005G054401, Sobic.005G054501, Sobic.005G055300, Sobic.005G055501, Sobic.005G056500, Sobic.005G056800, Sobic.005G058000, Sobic.005G059900, Sobic.005G060100, Sobic.005G060766, Sobic.005G061000, Sobic.005G061400, Sobic.005G062500, Sobic.005G062800, Sobic.005G064500, Sobic.005G065100, Sobic.005G067000, Sobic.005G067700, Sobic.005G067933,
Sobic.005G068500, Sobic.005G068600, Sobic.005G069000, Sobic.005G069332, Sobic.005G069500, Sobic.005G070101, Sobic.005G071100, Sobic.005G072100, Sobic.005G072500, Sobic.005G073101, Sobic.005G073200, Sobic.005G073700, Sobic.005G073800, Sobic.005G074000, Sobic.005G075500, Sobic.005G076800, Sobic.005G077200, Sobic.005G077600, Sobic.005G077933, Sobic.005G078700, Sobic.005G079400, Sobic.005G079700, Sobic.005G080050, Sobic.005G080200, Sobic.005G080400,
Sobic.005G082780, Sobic.005G082820, Sobic.005G082860, Sobic.005G088500, Sobic.005G088900, Sobic.005G089300, Sobic.005G089400, Sobic.005G090100, Sobic.005G090300, Sobic.005G090900, Sobic.005G093901, Sobic.005G094600, Sobic.005G095700, Sobic.005G097000, Sobic.005G099200, Sobic.005G100000, Sobic.005G100200, Sobic.005G100250, Sobic.005G100400, Sobic.005G100500, Sobic.005G100700, Sobic.005G100900, Sobic.005G101700, Sobic.005G102300, Sobic.005G102451,
Sobic.005G102500, Sobic.005G103100, Sobic.005G103300, Sobic.005G108501, Sobic.005G108801, Sobic.005G108900, Sobic.005G112066, Sobic.005G113300, Sobic.005G114300, Sobic.005G114600, Sobic.005G116100, Sobic.005G116200, Sobic.005G117700, Sobic.005G121500, Sobic.005G122700, Sobic.005G124100, Sobic.005G124700, Sobic.005G125000, Sobic.005G125100, Sobic.005G125950, Sobic.005G127500, Sobic.005G128100, Sobic.005G128800, Sobic.005G129301, Sobic.005G129501,
Sobic.005G129900, Sobic.005G131800, Sobic.005G132000, Sobic.005G132600, Sobic.005G132700, Sobic.005G132800, Sobic.005G133000, Sobic.005G133100, Sobic.005G133133, Sobic.005G133350, Sobic.005G133500, Sobic.005G133800, Sobic.005G134501, Sobic.005G136100, Sobic.005G136200, Sobic.005G137700, Sobic.005G138150, Sobic.005G139075, Sobic.005G139150, Sobic.005G139300, Sobic.005G139400, Sobic.005G140001, Sobic.005G142101, Sobic.005G142200, Sobic.005G142400,
Sobic.005G142800, Sobic.005G143000, Sobic.005G144500, Sobic.005G145300, Sobic.005G148000, Sobic.005G148201, Sobic.005G150300, Sobic.005G150800, Sobic.005G151000, Sobic.005G151400, Sobic.005G151500, Sobic.005G151900, Sobic.005G152300, Sobic.005G152800, Sobic.005G153000, Sobic.005G155100, Sobic.005G155500, Sobic.005G156450, Sobic.005G156600, Sobic.005G157100, Sobic.005G157400, Sobic.005G157733, Sobic.005G158100, Sobic.005G158300, Sobic.005G158700,
Sobic.005G160900, Sobic.005G163100, Sobic.005G163200, Sobic.005G163700, Sobic.005G164500, Sobic.005G164700, Sobic.005G165032, Sobic.005G165100, Sobic.005G165300, Sobic.005G165850, Sobic.005G165900, Sobic.005G166000, Sobic.005G166200, Sobic.005G169300, Sobic.005G169600, Sobic.005G170000, Sobic.005G170500, Sobic.005G170700, Sobic.005G171700, Sobic.005G171900, Sobic.005G172000, Sobic.005G173366, Sobic.005G175150, Sobic.005G175200, Sobic.005G175300,
Sobic.005G177700, Sobic.005G178550, Sobic.005G178950, Sobic.005G179500, Sobic.005G182000, Sobic.005G184300, Sobic.005G185000, Sobic.005G185150, Sobic.005G185200, Sobic.005G185300, Sobic.005G186000, Sobic.005G186400, Sobic.005G189300, Sobic.005G189400, Sobic.005G190100, Sobic.005G191700, Sobic.005G193400, Sobic.005G194900, Sobic.005G195100, Sobic.005G195301, Sobic.005G196100, Sobic.005G196200, Sobic.005G196900, Sobic.005G197000, Sobic.005G197300,
Sobic.005G197900, Sobic.005G198100, Sobic.005G199000, Sobic.005G199050, Sobic.005G200700, Sobic.005G201501, Sobic.005G201700, Sobic.005G203400, Sobic.005G203800, Sobic.005G204800, Sobic.005G205200, Sobic.005G206601, Sobic.005G207100, Sobic.005G207200, Sobic.005G207300, Sobic.005G207400, Sobic.005G207800, Sobic.005G208600, Sobic.005G208700, Sobic.005G209800, Sobic.005G210000, Sobic.005G210300, Sobic.005G210350, Sobic.005G210600, Sobic.005G210700,
Sobic.005G210850, Sobic.005G211400, Sobic.005G212400, Sobic.005G213000, Sobic.005G213300, Sobic.005G217400, Sobic.005G217700, Sobic.005G220101, Sobic.005G220680, Sobic.005G221200, Sobic.005G221675, Sobic.005G223000, Sobic.005G225200, Sobic.005G225800, Sobic.005G226600, Sobic.005G227151, Sobic.005G227400, Sobic.005G230300, Sobic.005G232000, Sobic.006G000200, Sobic.006G000700, Sobic.006G001100, Sobic.006G002300, Sobic.006G003300, Sobic.006G003501,
Sobic.006G004500, Sobic.006G004600, Sobic.006G006450, Sobic.006G008900, Sobic.006G010900, Sobic.006G012000, Sobic.006G012900, Sobic.006G013900, Sobic.006G016200, Sobic.006G016500, Sobic.006G018400, Sobic.006G019100, Sobic.006G020500, Sobic.006G021200, Sobic.006G022400, Sobic.006G023000, Sobic.006G027000, Sobic.006G029200, Sobic.006G030250, Sobic.006G032200, Sobic.006G034250, Sobic.006G034300, Sobic.006G035500, Sobic.006G037150, Sobic.006G038100,
Sobic.006G038200, Sobic.006G038951, Sobic.006G039000, Sobic.006G039300, Sobic.006G039900, Sobic.006G040101, Sobic.006G040500, Sobic.006G041800, Sobic.006G042800, Sobic.006G044301, Sobic.006G045200, Sobic.006G045700, Sobic.006G048775, Sobic.006G050050, Sobic.006G050400, Sobic.006G058100, Sobic.006G058300, Sobic.006G059900, Sobic.006G061900, Sobic.006G063700, Sobic.006G064400, Sobic.006G065100, Sobic.006G065850, Sobic.006G068400, Sobic.006G070032,
Sobic.006G073001, Sobic.006G073150, Sobic.006G074000, Sobic.006G075300, Sobic.006G075350, Sobic.006G075500, Sobic.006G077000, Sobic.006G077700, Sobic.006G078600, Sobic.006G079800, Sobic.006G080100, Sobic.006G080900, Sobic.006G081800, Sobic.006G083100, Sobic.006G084600, Sobic.006G085500, Sobic.006G086600, Sobic.006G087300, Sobic.006G088100, Sobic.006G088500, Sobic.006G089200, Sobic.006G090700, Sobic.006G092500, Sobic.006G092800, Sobic.006G093300,
Sobic.006G094300, Sobic.006G095500, Sobic.006G099501, Sobic.006G099650, Sobic.006G100400, Sobic.006G100900, Sobic.006G102650, Sobic.006G105800, Sobic.006G107200, Sobic.006G107600, Sobic.006G108766, Sobic.006G108832, Sobic.006G109650, Sobic.006G111700, Sobic.006G111800, Sobic.006G113200, Sobic.006G113301, Sobic.006G114000, Sobic.006G114100, Sobic.006G114500, Sobic.006G114700, Sobic.006G118150, Sobic.006G119700, Sobic.006G121300, Sobic.006G122400,
Sobic.006G123400, Sobic.006G123600, Sobic.006G123900, Sobic.006G125400, Sobic.006G125700, Sobic.006G127350, Sobic.006G129000, Sobic.006G130900, Sobic.006G132600, Sobic.006G133700, Sobic.006G138300, Sobic.006G138850, Sobic.006G140100, Sobic.006G142500, Sobic.006G144300, Sobic.006G144400, Sobic.006G144700, Sobic.006G146500, Sobic.006G146600, Sobic.006G147101, Sobic.006G147700, Sobic.006G152000, Sobic.006G152400, Sobic.006G153200, Sobic.006G155500,
Sobic.006G157800, Sobic.006G158332, Sobic.006G163700, Sobic.006G163800, Sobic.006G163900, Sobic.006G164300, Sobic.006G164500, Sobic.006G167400, Sobic.006G170700, Sobic.006G180300, Sobic.006G182401, Sobic.006G183301, Sobic.006G184300, Sobic.006G185100, Sobic.006G185300, Sobic.006G187401, Sobic.006G188500, Sobic.006G189200, Sobic.006G190900, Sobic.006G192266, Sobic.006G194300, Sobic.006G198000, Sobic.006G201600, Sobic.006G202000, Sobic.006G202900,
Sobic.006G206400, Sobic.006G206700, Sobic.006G206800, Sobic.006G210300, Sobic.006G210600, Sobic.006G215000, Sobic.006G215700, Sobic.006G215950, Sobic.006G216100, Sobic.006G216150, Sobic.006G216200, Sobic.006G216600, Sobic.006G216700, Sobic.006G217200, Sobic.006G217500, Sobic.006G218100, Sobic.006G219150, Sobic.006G219900, Sobic.006G223700, Sobic.006G223800, Sobic.006G224100, Sobic.006G226000, Sobic.006G226500, Sobic.006G227750, Sobic.006G232200,
Sobic.006G235500, Sobic.006G235700, Sobic.006G239100, Sobic.006G242300, Sobic.006G243300, Sobic.006G244600, Sobic.006G245200, Sobic.006G245300, Sobic.006G245800, Sobic.006G247900, Sobic.006G248700, Sobic.006G248801, Sobic.006G249000, Sobic.006G249800, Sobic.006G250000, Sobic.006G250100, Sobic.006G251701, Sobic.006G252200, Sobic.006G252400, Sobic.006G252532, Sobic.006G253801, Sobic.006G254900, Sobic.006G255700, Sobic.006G256300, Sobic.006G259000
